Transport, extracellular in Janibacter anophelis NBRC 107843
Subsystem of EMBL GEMs Janibacter anophelis NBRC 107843, a genome-scale metabolic model of Janibacter anophelis NBRC 107843. It holds 33 reactions and 22 genes.
The model file names no subsystems; reactions are grouped by the subsystem or pathway that their identifiers have in BiGG, VMH, KEGG or MetaCyc, so a group may be only a fragment of its pathway.

1. Acetaldehyde reversible transport (ACALDt)
   Acetaldehyde [extracellular space] <=> Acetaldehyde [cytosol]
   Genes: none (spontaneous)

2. 2 oxoglutarate reversible transport via symport (AKGt2r)
   2-Oxoglutarate [extracellular space] + H+ [extracellular space] <=> 2-Oxoglutarate [cytosol] + H+ [cytosol]
   Genes: WP_068319676.1

3. L alanine reversible transport via proton symport (ALAt2r)
   L-Alanine [extracellular space] + H+ [extracellular space] <=> L-Alanine [cytosol] + H+ [cytosol]
   Genes: WP_068318697.1

4. Alanine-Sodium symporter (ALAt4)
   L-Alanine [extracellular space] + Sodium [extracellular space] => L-Alanine [cytosol] + Sodium [cytosol]
   Genes: WP_068318697.1

5. L arganine reversible transport via proton symport (ARGt2r)
   L-Arginine [extracellular space] + H+ [extracellular space] => L-Arginine [cytosol] + H+ [cytosol]
   Genes: WP_068317260.1 or (WP_068317394.1 and WP_084360192.1)

6. ARGtiDF (ARGt5r)
   L-Arginine [extracellular space] <=> L-Arginine [cytosol]
   Genes: WP_068317260.1

7. Benzoate transport (diffusion) (BZt)
   Benzoate [extracellular space] <=> Benzoate [cytosol]
   Genes: none (spontaneous)

8. Choline transport via proton symport (CHLt2)
   Choline [extracellular space] + H+ [extracellular space] <=> Choline [cytosol] + H+ [cytosol]
   Genes: WP_068314575.1

9. CO2 transporter via diffusion (CO2t)
   CO2 [extracellular space] <=> CO2 [cytosol]
   Genes: none (spontaneous)

10. Deoxyadenosine transport in via proton symport (DADNt2)
   Deoxyadenosine [extracellular space] + H+ [extracellular space] => Deoxyadenosine [cytosol] + H+ [cytosol]
   Genes: WP_068315141.1

11. D lactate transport via proton symport (D_LACt2)
   H+ [extracellular space] + D-Lactate [extracellular space] <=> H+ [cytosol] + D-Lactate [cytosol]
   Genes: WP_068314176.1

12. Ethanolamine transport via diffusion  extracellular (ETHAt)
   Ethanolamine [extracellular space] <=> Ethanolamine [cytosol]

13. Glycolate transport via proton symport, reversible (GLYCLTt2r)
   Glycolate [extracellular space] + H+ [extracellular space] <=> Glycolate [cytosol] + H+ [cytosol]
   Genes: WP_068314176.1

14. Guanosine transport in via proton symport (GSNt2)
   Guanosine [extracellular space] + H+ [extracellular space] => Guanosine [cytosol] + H+ [cytosol]
   Genes: WP_068315141.1

15. Guanine reversible transport via proton symport (GUAt2r)
   Guanine [extracellular space] + H+ [extracellular space] => Guanine [cytosol] + H+ [cytosol]
   Genes: WP_068318632.1

16. H2O transport via diffusion (H2Ot)
   H2O [extracellular space] <=> H2O [cytosol]
   Genes: none (spontaneous)

17. H2St
   Hydrogen sulfide [extracellular space] <=> Hydrogen sulfide [cytosol]
   Genes: none (spontaneous)

18. Hypoxanthine reversible transport via proton symport (HXANt2r)
   H+ [extracellular space] + Hypoxanthine [extracellular space] => H+ [cytosol] + Hypoxanthine [cytosol]
   Genes: WP_068318632.1

19. Potassium reversible transport  via proton symport (Kt2r)
   H+ [extracellular space] + Potassium [extracellular space] => H+ [cytosol] + Potassium [cytosol]
   Genes: WP_068314779.1 or WP_068315933.1

20. L lactate reversible transport via proton symport (L_LACt2r)
   H+ [extracellular space] + L-Lactate [extracellular space] <=> H+ [cytosol] + L-Lactate [cytosol]
   Genes: WP_068314176.1

21. LYStiDF (LYSt5r)
   L-Lysine [extracellular space] <=> L-Lysine [cytosol]
   Genes: WP_068317260.1

22. Sodium proton antiporter  HNA is 11 (NAt3_1)
   Sodium [cytosol] + H+ [extracellular space] => H+ [cytosol] + Sodium [extracellular space]
   Genes: WP_068319362.1 or WP_068319364.1 or WP_068319365.1 or WP_068319366.1 or WP_084360169.1 or WP_084360298.1

23. Ammonia reversible transport (NH4t)
   Ammonium [extracellular space] <=> Ammonium [cytosol]
   Genes: WP_084360323.1 (can also be spontaneous)

24. NMN permease (NMNP)
   NMN [extracellular space] => NMN [cytosol]
   Genes: WP_068313628.1

25. NO transport (diffusion) (NOt)
   Nitric oxide [extracellular space] <=> Nitric oxide [cytosol]

26. O2 transport  diffusion (O2t)
   O2 [extracellular space] <=> O2 [cytosol]
   Genes: none (spontaneous)

27. Pantothenate reversible transport via proton symport (PNTOt2)
   H+ [extracellular space] + (R)-Pantothenate [extracellular space] <=> H+ [cytosol] + (R)-Pantothenate [cytosol]
   Genes: WP_068319258.1

28. L proline reversible transport via proton symport (PROt2r)
   H+ [extracellular space] + L-Proline [extracellular space] <=> H+ [cytosol] + L-Proline [cytosol]
   Genes: WP_084360058.1

29. Pyridoxine transport via diffusion (PYDXNtr)
   Pyridoxine [extracellular space] <=> Pyridoxine [cytosol]

30. Spermidine transport out via proton antiport (SPMDt3)
   Spermidine [cytosol] + H+ [extracellular space] => H+ [cytosol] + Spermidine [extracellular space]
   Genes: WP_068311940.1

31. Xanthosine transport in via proton symport (XTSNt2)
   H+ [extracellular space] + Xanthosine [extracellular space] <=> H+ [cytosol] + Xanthosine [cytosol]
   Genes: WP_068315141.1

32. Ornithine transport via diffusion (ORNt)
   Ornithine [extracellular space] <=> Ornithine [cytosol]
   Genes: WP_068317260.1

33. Putrescine/ornithine antiporter (PTRCORNt7)
   Ornithine [cytosol] + Putrescine [extracellular space] <=> Putrescine [cytosol] + Ornithine [extracellular space]
   Genes: WP_068317394.1